A KEGG organism pathway
Organism: Paracoccus sanguinis (Prokaryotes > Bacteria > Alphaproteobacteria > Paracoccus)
The steps and any description are KEGG's general ones. This genome's genes are matched to them by orthology.

[Reaction sequence 1 (genes listed for only part of it)]
1) Pyruvate => (R)-2-Methylmalate. Reaction R07399. No gene is listed for this step.
2) (R)-2-Methylmalate <=> 2-Methylmaleate. (R)-2-Methylmalate <=> 2-Methylmaleate + H2O (R03896, EC 4.2.1.35). Catalysed by 3-isopropylmalate/(R)-2-methylmalate dehydratase large subunit: leuC (HGN31_04645); 3-isopropylmalate/(R)-2-methylmalate dehydratase small subunit: leuD (HGN31_04650).
3) 2-Methylmaleate <=> D-erythro-3-Methylmalate. 2-Methylmaleate + H2O <=> D-erythro-3-Methylmalate (R03898, EC 4.2.1.35). Catalysed by 3-isopropylmalate/(R)-2-methylmalate dehydratase large subunit: leuC; 3-isopropylmalate/(R)-2-methylmalate dehydratase small subunit: leuD.
4) D-erythro-3-Methylmalate <=> 2-Oxobutanoate. 2-Oxobutanoate + CO2 + NADH + H+ <=> D-erythro-3-Methylmalate + NAD+ (R00994, EC 1.1.1.85). Catalysed by 3-isopropylmalate dehydrogenase: leuB (HGN31_04670).

[Further reactions]
Pyruvate => (S)-2-Acetolactate. (S)-2-Acetolactate + CO2 <=> 2 Pyruvate (R00226, EC 2.2.1.6). Catalysed by acetolactate synthase I/II/III large subunit: HGN31_04870, HGN31_08830, HGN31_12795; acetolactate synthase I/III small subunit: ilvN (HGN31_12790).
Propanoyl-CoA + Glyoxylate <=> L-erythro-3-Methylmalyl-CoA (R00934, EC 4.1.3.24). Catalysed by malyl-CoA/(S)-citramalyl-CoA lyase: HGN31_05715.
L-erythro-3-Methylmalyl-CoA <=> 2-Methylfumaryl-CoA. L-erythro-3-Methylmalyl-CoA <=> 2-Methylfumaryl-CoA + H2O (R05076, EC 4.2.1.148). Catalysed by 2-methylfumaryl-CoA hydratase: HGN31_04080.
Itaconate <=> Itaconyl-CoA. ATP + Itaconate + CoA <=> ADP + Orthophosphate + Itaconyl-CoA (R02404, EC 6.2.1.5). Catalysed by succinyl-CoA synthetase alpha subunit: sucD (HGN31_04130); succinyl-CoA synthetase beta subunit: sucC (HGN31_04120).
Itaconyl-CoA <=> Itaconate. Succinyl-CoA + Itaconate <=> Succinate + Itaconyl-CoA (R02407, EC 2.8.3.-). Catalysed by itaconate CoA-transferase: HGN31_06335.
(3S)-Citramalyl-CoA <=> Pyruvate. (3S)-Citramalyl-CoA <=> Acetyl-CoA + Pyruvate (R00237, EC 4.1.3.25). Catalysed by malyl-CoA/(S)-citramalyl-CoA lyase: HGN31_05715.
(S)-2-Methylmalate <=> (3S)-Citramalyl-CoA. Succinyl-CoA + (S)-2-Methylmalate <=> Succinate + (3S)-Citramalyl-CoA (R03154, EC 2.8.3.22). Catalysed by itaconate CoA-transferase: HGN31_06335.

Name of this pathway: C5-Branched dibasic acid metabolism - Paracoccus sanguinis
KEGG pathway psan00660
Class: Metabolism > Carbohydrate metabolism
